A KEGG organism pathway
Organism: Fructilactobacillus carniphilus (Prokaryotes > Bacteria > Bacilli > Fructilactobacillus)
The steps and any description are KEGG's general ones. This genome's genes are matched to them by orthology.
Only part of this genome's gene assignments is listed here.

Reactions
sn-Glycerol 3-phosphate => 1-Acyl-sn-glycerol 3-phosphate. Acyl phosphate + sn-Glycerol 3-phosphate <=> 1-Acyl-sn-glycerol 3-phosphate + Orthophosphate (R12241, EC 2.3.1.275). Catalysed by acyl phosphate:glycerol-3-phosphate acyltransferase: plsY (M3M37_02360).
CDP-diacylglycerol => Phosphatidylglycerophosphate. CDP-diacylglycerol + sn-Glycerol 3-phosphate <=> CMP + Phosphatidylglycerophosphate (R01801, EC 2.7.8.5). Catalysed by CDP-diacylglycerol---glycerol-3-phosphate 3-phosphatidyltransferase: pgsA (M3M37_03395).
Phosphatidylglycerol => Cardiolipin. 2 Phosphatidylglycerol <=> Cardiolipin + Glycerol (R07390, EC 2.7.8.-). Catalysed by cardiolipin synthase A/B: cls (M3M37_06365).

This pathway is Glycerophospholipid metabolism - Fructilactobacillus carniphilus.
KEGG pathway fcp00564
Class: Metabolism > Lipid metabolism
